MapMan bin: Vesicle trafficking > post-Golgi trafficking > vesicle tethering > TRAPP-II complex-specific components > plant-specific component TRIPP
Species: Hordeum vulgare
Database: MapMan bin assignment (PLAZA 5.0)
Identifier: 22.3.4.6.5
Parent bin: Vesicle trafficking > post-Golgi trafficking > vesicle tethering > TRAPP-II complex-specific components

Genes assigned to this bin (1):
- Horvu_MOREX_4H01G414900
